DNA replication in Halobacteriovorax marinus SJ

Class: Genetic information processing. Proteins placed by automatic annotation (unreviewed entries).

Member: ribonucleoside-diphosphate reductase (EC 1.17.4.1). Genes: nrdL (BMS_1694, E1X1D8), nrdM (BMS_1695, E1X1D9)
  a 2'-deoxyribonucleoside 5'-diphosphate + [thioredoxin]-disulfide + H2O = a ribonucleoside 5'-diphosphate + [thioredoxin]-dithiol [RHEA:23252]
